# Photosynthesis > photophosphorylation > photosystem II > assembly > thioredoxin (TRX-M)

Organism: Setaria viridis
Source: MapMan bin assignment (PLAZA 5.0)

Genes assigned to this bin (5):
LOC117854037 LOC117862410 LOC117863939 LOC117864027 LOC117865151

Identifier: 1.1.1.3.22
Parent bin: Photosynthesis > photophosphorylation > photosystem II > assembly
